One subsystem of AGORA2 Neisseria elongata subsp glycolytica ATCC 29315, a genome-scale metabolic model of Neisseria elongata subsp glycolytica ATCC 29315, version 2.01: 14 reactions and 13 genes.
Reactions are grouped by the subsystem they have in other AGORA2 strains.

reaction | equation | compartment | EC | gene rule | PMID
Erythrose 4-phosphate dehydrogenase | D-Erythrose 4-phosphate + H2O + NAD+ ⇌ 4-Phospho-D-erythronate + 2 H+ + NADH | cytoplasm | 1.2.1.72 | 546263.3.2517.peg or 546263.3.2518.peg | -
O-Phospho-4-hydroxy-L-threonine:2-oxoglutarate aminotransferase | L-glutamate + 2-Oxo-3-hydroxy-4-phosphobutanoate ⇌ 2-Oxoglutarate + O-Phospho-4-hydroxy-L-threonine | cytoplasm | 2.6.1.52 | 546263.3.2014.peg | -
4-Hydroxy-L-threonine synthase | H2O + O-Phospho-4-hydroxy-L-threonine → 4-Hydroxy-L-threonine + phosphate | cytoplasm | 4.2.3.1 | g.2182.peg.1057 | -
Pyridoxine 5-phosphate synthase | 1-deoxy-D-xylulose 5-phosphate + NAD+ + O-Phospho-4-hydroxy-L-threonine → CO2 + 2 H2O + H+ + NADH + Pyridoxine 5-phosphate + phosphate | cytoplasm | 2.6.99.2 | 546263.3.peg.994 | -
Pyridoxine 5-Phosphate Oxidase | O2 + Pyridoxine 5-phosphate → Hydrogen peroxide + Pyridoxal 5-phosphate | cytoplasm | 1.4.3.5 | 546263.3.1297.peg | -
Pyridoxal 5-Phosphate Phosphatase | H2O + Pyridoxal 5-phosphate → phosphate + Pyridoxal | cytoplasm | 3.1.3.74 | 546263.3.2707_15.peg | -
Pyridoxal Kinase | ATP + Pyridoxal → ADP + H+ + Pyridoxal 5-phosphate | cytoplasm | 2.7.1.35 | g.2182.peg.643 or g.2182.peg.548 | -
pyridoxine 5-phosphate oxidase (anaerboic | NAD+ + Pyridoxine 5-phosphate → H+ + NADH + Pyridoxal 5-phosphate | cytoplasm | 1.4.3.5 | 546263.3.peg.1297 | -
NAD-dependent threonine 4-phosphate dehydrogenase | NAD+ + O-Phospho-4-hydroxy-L-threonine ⇌ 2-Amino-3-oxo-4-phosphonooxybutyrate + H+ + NADH | cytoplasm | 1.1.1.262 | 546263.3.2705_6.peg | -
4-hydroxythreonine-4-phosphate dehydrogenase | 2-Amino-3-oxo-4-phosphonooxybutyrate + H+ → 3-Amino-2-oxopropyl phosphate + CO2 | cytoplasm | 1.1.1.262 | g.2182.peg.1176 | -
pyridoxine 5-phosphate synthase | 3-Amino-2-oxopropyl phosphate + 1-deoxy-D-xylulose 5-phosphate → 2 H2O + H+ + Pyridoxine 5-phosphate + phosphate | cytoplasm | 2.6.99.2 | 546263.3.994.peg | -
Pyridoxamine Kinase | ATP + Pyridoxamine → ADP + H+ + Pyridoxamine 5-phosphate | cytoplasm | 2.7.1.35 | g.2182.peg.548 or g.2182.peg.643 | -
Pyridoxamine 5-Phosphate Oxidase | H2O + O2 + Pyridoxamine 5-phosphate → Hydrogen peroxide + Ammonium + Pyridoxal 5-phosphate | cytoplasm | 1.4.3.5 | 546263.3.peg.1297 | -
Pyridoxine Kinase | ATP + Pyridoxine → ADP + H+ + Pyridoxine 5-phosphate | cytoplasm | 2.7.1.35 | g.2182.peg.643 or g.2182.peg.548 | -

Genes: g.2182.peg.1057, g.2182.peg.1176, 546263.3.2517.peg, 546263.3.2518.peg, 546263.3.2014.peg, 546263.3.1297.peg, 546263.3.peg.1297, 546263.3.peg.994, 546263.3.994.peg, 546263.3.2705_6.peg, g.2182.peg.548, g.2182.peg.643, 546263.3.2707_15.peg

Subsystem: Vitamin B6 metabolism